Pathway: Carbon fixation pathways in prokaryotes - Sphingosinithalassobacter sp. LHW66-3
KEGG pathway splw00720
Organism: Sphingosinithalassobacter sp. LHW66-3 (Prokaryotes > Bacteria > Alphaproteobacteria > Sphingosinithalassobacter)
Genes are placed on KEGG's reference pathway by orthology. The organism may not use every step.
Only part of this genome's gene assignments is listed here.
Class: Metabolism > Energy metabolism

Carbon fixation is an important pathway for autotrophs living in various environments. Plants and cyanobacteria fix CO2 as organic compounds using solar energy mainly by the reductive pentose phosphate cycle (also called Calvin cycle, Calvin-Benson cycle, or Calvin-Benson-Bassham cycle). There are, at least, five additional carbon fixation pathways known to exist in autotrophic bacteria and archaea, which differ in reducing compounds, energy source, and oxygen sensitivity of enzymes. (i) The reductive citric acid cycle (Arnon-Buchanan cycle) is found in microaerophiles and anaerobes, such as green sulfur bacteria. In one complete turn of this cycle, four molecules of CO2 are fixed by the enzymes that are sensitive to oxygen, resulting in the production of one molecule of oxaloacetate, which is itself an intermediate of the cycle. (ii) The reductive acetyl-CoA pathway (Wood-Ljungdahl pathway) is found in strictly anaerobic bacteria and archaea (Proteobacteria, Planctomycetes, Spirochaetes, and Euryarchaeota), some of which are methane-forming. A bifunctional enzyme, carbon monoxide dehydrogenase/acetyl-CoA synthase, catalyzes the reactions from CO2 to CO and from CO2 to a methyl group, and then to generate acetyl-CoA. (iii) The 3-hydroxypropionate bicycle is found in some green non-sulphur bacteria of the family Chloroflexaceae. In one complete turn of this bicycle, three molecules of bicarbonate are converted into one molecule of pyruvate. In addition, this bicycle provides the secondary benefit of useful intermediates for biosynthesis: acetyl-CoA, glyoxylate, and succinyl-CoA. (iv) The hydroxypropionate-hydroxybutyrate cycle is found in aerobic Crenarchaeota, Acidianus, Metallosphaera, and Sulfolobales. Some of the intermediates and the carboxylation reactions are the same as in the 3-hydroxypropionate bicycle. One complete turn of this cycle generates two molecules of acetyl-CoA, one of which is reutilized in the the cycle and the other is removed for cell material biosynthesis. (v) The dicarboxylate-hydroxybutyrate cycle was named after its intermediates: succinate (a kind of dicarboxylate) and hydroxybutyrate. This cycle has been found only in Ignicoccus hospitals, a strictly anaerobic hyperthermophilic archaea. Recent genome study suggests that this cycle may exist in Desulfurococcales (to which Ignicoccus belongs) and Thermoproteales (a taxon close to the origin of archaea). The first half of the cycle, from acetyl-CoA to succinate-CoA, corresponds to the reductive citric acid cycle and the latter half of the cycle, from succinate-CoA to two molecules of acetyl-CoA, corresponds to the hydroxypropionate-hydroxybutyrate cycle.

## Reactions
Acetyl-CoA => Malonyl-CoA. ATP + Acetyl-CoA + HCO3- <=> ADP + Orthophosphate + Malonyl-CoA (R00742, EC 6.4.1.2). Catalysed by acetyl-CoA carboxylase, biotin carboxylase subunit: accC (ACQ450_06250).
(R)-Methylmalonyl-CoA <=> Succinyl-CoA (R00833, EC 5.4.99.2). Catalysed by methylmalonyl-CoA mutase: scpA (ACQ450_04000).
Fumarate <=> (S)-Malate. (S)-Malate <=> Fumarate + H2O (R01082, EC 4.2.1.2). Catalysed by fumarate hydratase, class II: fumC (ACQ450_07025).
Pyruvate => Phosphoenolpyruvate. ATP + Pyruvate + Orthophosphate <=> AMP + Phosphoenolpyruvate + Diphosphate (R00206, EC 2.7.9.1). Catalysed by pyruvate, orthophosphate dikinase: ppdK (ACQ450_14400).
Succinate => Succinyl-CoA. ATP + Succinate + CoA <=> ADP + Orthophosphate + Succinyl-CoA (R00405, EC 6.2.1.5). Catalysed by succinyl-CoA synthetase alpha subunit: sucD (ACQ450_12565); succinyl-CoA synthetase beta subunit: sucC (ACQ450_10475).
Acetate => Acetyl-CoA. ATP + Acetate + CoA <=> AMP + Diphosphate + Acetyl-CoA (R00235, EC 6.2.1.1). Catalysed by acetyl-CoA synthetase: acs (ACQ450_12705).
